Purine salvage in Fusobacterium nucleatum sub nucleatum ATCC 25586

Genome GCF_003019295.1 (Fusobacteriota); 3 of 5 orthologous groups present.

- DeoD, Purine-nucleoside phosphorylase (COG0813; EC 2.4.2.1): C7Y58_RS05255 (WP_147373101.1, 235 aa)
- Apt, Adenine/guanine phosphoribosyltransferases (COG0503; EC 2.4.2.7): C7Y58_RS02510 (WP_011016017.1, 177 aa), C7Y58_RS10410 (WP_005902332.1, 170 aa)
- HptA, Hypoxanthine-guanine phosphoribosyltransferase (COG0634; EC 2.4.2.8): C7Y58_RS04500 (WP_011016283.1, 175 aa)
Not found in this genome: XapA (COG0005), Hpt1 (COG2236)
